Fatty acid biosynthesis in Pilibacter termitis

Class: Lipid metabolism. Proteins placed by automatic annotation (unreviewed entries).

Member: beta-ketoacyl-[acyl-carrier-protein] synthase III (EC 2.3.1.180). Genes: fabH (SAMN02745116_00439, A0A1T4KZH9)
  malonyl-[ACP] + acetyl-CoA + H(+) = 3-oxobutanoyl-[ACP] + CO2 + CoA [RHEA:12080]
Member: 3-oxoacyl-[acyl-carrier-protein] reductase (EC 1.1.1.100). Genes: SAMN02745116_00445 (A0A1T4KZA7)
  a (3R)-hydroxyacyl-[ACP] + NADP(+) = a 3-oxoacyl-[ACP] + NADPH + H(+) [RHEA:17397]
Member: beta-ketoacyl-[acyl-carrier-protein] synthase I (EC 2.3.1.41); beta-ketoacyl-[acyl-carrier-protein] synthase II (EC 2.3.1.179). Genes: SAMN02745116_00446 (A0A1T4KZQ4)
  a fatty acyl-[ACP] + malonyl-[ACP] + H(+) = a 3-oxoacyl-[ACP] + holo-[ACP] + CO2 [RHEA:22836]
  (9Z)-hexadecenoyl-[ACP] + malonyl-[ACP] + H(+) = 3-oxo-(11Z)-octadecenoyl-[ACP] + holo-[ACP] + CO2 [RHEA:55040]
Other members. Genes: acpP (SAMN02745116_00442, A0A1T4KZF2), SAMN02745116_00447 (A0A1T4KZI4), acpP (SAMN02745116_02116, A0A1T4Q9J1)
